EMBL GEMs Thalassobaculum salexigens DSM 19539: Purine and Pyrimidine Biosynthesis
Organism: Thalassobaculum salexigens DSM 19539
20 reactions and 23 genes.
The model file names no subsystems; reactions are grouped by the subsystem or pathway that their identifiers have in BiGG, VMH, KEGG or MetaCyc, so a group may be only a fragment of its pathway.

reaction | equation | compartment | EC | gene rule | PMID
Adenylosuccinate synthase | L-Aspartate + GTP + IMP => N6-(1,2-Dicarboxyethyl)-AMP + GDP + 2 H+ + Phosphate | cytosol | 6.3.4.4 | WP_028795301.1 | -
Adenylsuccinate lyase | N6-(1,2-Dicarboxyethyl)-AMP <=> AMP + Fumarate | cytosol | 4.3.2.2 | WP_028794223.1 | -
Adenylosuccinate lyase | (S)-2-[5-Amino-1-(5-phospho-D-ribosyl)imidazole-4-carboxamido]succinate <=> 5-Amino-1-(5-Phospho-D-ribosyl)imidazole-4-carboxamide + Fumarate | cytosol | 4.3.2.2 | WP_028794223.1 | -
Phosphoribosylaminoimidazolecarboxamide formyltransferase | 10-Formyltetrahydrofolate + 5-Amino-1-(5-Phospho-D-ribosyl)imidazole-4-carboxamide <=> 5-Formamido-1-(5-phospho-D-ribosyl)imidazole-4-carboxamide + 5,6,7,8-Tetrahydrofolate | cytosol | 2.1.2.3 | WP_028795996.1 | -
IMP cyclohydrolase | H2O + IMP <=> 5-Formamido-1-(5-phospho-D-ribosyl)imidazole-4-carboxamide | cytosol | 3.5.4.10 | WP_028795996.1 | -
Phosphoribosylglycinamide formyltransferase | 10-Formyltetrahydrofolate + N1-(5-Phospho-D-ribosyl)glycinamide <=> N2-Formyl-N1-(5-phospho-D-ribosyl)glycinamide + H+ + 5,6,7,8-Tetrahydrofolate | cytosol | 2.1.2.2 | WP_028792572.1 | -
Phosphoribosylformylglycinamidine synthase | ATP + N2-Formyl-N1-(5-phospho-D-ribosyl)glycinamide + L-Glutamine + H2O => ADP + 2-(Formamido)-N1-(5-phospho-D-ribosyl)acetamidine + L-Glutamate + H+ + Phosphate | cytosol | 6.3.5.3 | WP_028794218.1 or WP_028794219.1 | -
Phosphoribosylaminoimidazole synthase | ATP + 2-(Formamido)-N1-(5-phospho-D-ribosyl)acetamidine => ADP + 5-amino-1-(5-phospho-D-ribosyl)imidazole + 2 H+ + Phosphate | cytosol | 6.3.3.1 | WP_051243721.1 | -
Aspartate carbamoyltransferase | L-Aspartate + Carbamoyl phosphate => N-Carbamoyl-L-aspartate + H+ + Phosphate | cytosol | 2.1.3.2 | WP_028792554.1 | -
Dihydroorotase | (S)-Dihydroorotate + H2O <=> N-Carbamoyl-L-aspartate + H+ | cytosol | 3.5.2.3 | WP_028794631.1 or WP_038013777.1 or WP_051243404.1 | -
CTP synthase (glutamine) | ATP + L-Glutamine + H2O + UTP => ADP + CTP + L-Glutamate + 2 H+ + Phosphate | cytosol | 6.3.4.2 | WP_028794862.1 | -
Dihydoorotic acid dehydrogenase (quinone8) | (S)-Dihydroorotate + Ubiquinone-8 => Orotate + Ubiquinol-8 | cytosol | - | - | -
Orotate phosphoribosyltransferase | Orotidine 5'-phosphate + Diphosphate <=> Orotate + 5-Phospho-alpha-D-ribose 1-diphosphate | cytosol | 2.4.2.10 | WP_028795597.1 | -
Glutamine phosphoribosyldiphosphate amidotransferase | L-Glutamine + H2O + 5-Phospho-alpha-D-ribose 1-diphosphate => L-Glutamate + Diphosphate + 5-Phospho-beta-D-ribosylamine | cytosol | 2.4.2.14 | WP_028792632.1 | -
Phosphoribosylglycinamide synthase | ATP + Glycine + 5-Phospho-beta-D-ribosylamine <=> ADP + N1-(5-Phospho-D-ribosyl)glycinamide + H+ + Phosphate | cytosol | 6.3.4.13 | WP_028796346.1 or WP_051243721.1 | -
IMP dehydrogenase | H2O + IMP + NAD+ => H+ + NADH + Xanthosine 5'-phosphate | cytosol | 1.1.1.205 | WP_028793609.1 or WP_028794508.1 | -
GMP synthase | ATP + Ammonium + Xanthosine 5'-phosphate => AMP + GMP + 2 H+ + Diphosphate | cytosol | 6.3.5.2 | WP_028792650.1 or WP_028792767.1 or WP_028794162.1 | -
GMP synthase | ATP + L-Glutamine + H2O + Xanthosine 5'-phosphate => AMP + L-Glutamate + GMP + 2 H+ + Diphosphate | cytosol | 6.3.5.2 | WP_028792650.1 or WP_028792767.1 or WP_028794162.1 | -
Orotidine-5'-phosphate decarboxylase | H+ + Orotidine 5'-phosphate => CO2 + UMP | cytosol | 4.1.1.23 | WP_028793814.1 | -
Phosphoribosylaminoimidazolesuccinocarboxamide synthase | 5-amino-1-(5-phospho-D-ribosyl)imidazole-4-carboxylate + L-Aspartate + ATP => (S)-2-[5-Amino-1-(5-phospho-D-ribosyl)imidazole-4-carboxamido]succinate + ADP + H+ + Phosphate | cytosol | 6.3.2.6 | WP_028792811.1 or WP_028794221.1 | -